MapMan bin: Protein translocation > chloroplast > thylakoid membrane SRP insertion system > SRP43-SRP54 transit complex > component cpSRP54
Species: Allium sativum
Database: MapMan bin assignment (PLAZA 5.0)
Identifier: 23.1.7.3.2
Parent bin: Protein translocation > chloroplast > thylakoid membrane SRP insertion system > SRP43-SRP54 transit complex

Genes assigned to this bin (2):
- Asa6G01165
- Asa6G06446
